Peptidoglycan biosynthesis in Vagococcus vulneris
Subsystem of 1977869.3 (emmamglass/ProbioticsAndWomensHealth), a genome-scale metabolic model of Vagococcus vulneris. It holds 7 reactions and 8 genes.
The model file names no subsystems; reactions are grouped by the subsystem or pathway that their identifiers have in BiGG, VMH, KEGG or MetaCyc, so a group may be only a fragment of its pathway.
Identifiers like vpi:BW732_00325 are KEGG genes, often of other species, which seem to stand in for this genome's matching genes.

1. Udp-N-Acetylmuramoyl-L-Alanyl-D-Glutamate:L-Lysine Gamma-Ligase (Adp-Forming), EC 6.3.2.7
   L-Lysine + ATP + UDP-N-acetylmuramoyl-L-alanyl-D-glutamate -> UDP-N-acetylmuramoyl-L-alanyl-D-glutamyl-L-lysine + ADP + Phosphate + H+  (cytosol)
   Genes: vpi:BW732_00325

2. Udp-N-Acetylmuramoyl-L-Alanyl-D-Glutamyl-L-Lysine:Alanyl-D-Alanine Ligase (Adp-Forming), EC 6.3.2.10
   UDP-N-acetylmuramoyl-L-alanyl-D-glutamyl-L-lysine + ATP + Ala-Ala <-> UDP-N-acetylmuramoyl-L-alanyl-D-glutamyl-L-lysyl-D-alanyl-D-alanine + ADP + Phosphate + H+  (cytosol)
   Genes: vpi:BW732_07355 or hmo:HM1_1592 or slac:SKTS_14590

3. Undecaprenyl-diphosphate phosphohydrolase, EC 3.6.1.27
   Bactoprenyl diphosphate + H2O -> Phosphate + 2 H+ + Undecaprenylphosphate  (cytosol)
   Genes: vpi:BW732_02590 or vpi:BW732_06745

4. Udpmurac(Oyl-L-Ala-D-Gamma-Glu-L-Lys-D-Ala-D-Ala):Undecaprenyl-Phosphate Phospho-N-Acetylmuramoyl-Pentapeptide-Transferase, EC 2.7.8.13
   UDPMurAc(oyl-L-Ala-D-gamma-Glu-L-Lys-D-Ala-D-Ala) + Undecaprenylphosphate <-> MurAc(oyl-L-Ala-D-gamma-Glu-L-Lys-D-Ala-D-Ala)-diphospho- undecaprenol + UMP  (cytosol)
   Genes: vpi:BW732_09390

5. Udp-N-Acetylmuramoyl-L-Alanyl-Gamma-D-Glutamyl-Meso-2,6-Diaminopimeloyl-D-Alanyl-D-Alanine:Undecaprenyl-Phosphate Phospho-N-Acetylmuramoyl-Pentapeptide-Transferase, EC 2.7.8.13
   Undecaprenylphosphate + UDP-N-acetylmuramoyl-L-alanyl-D-glutamyl-6-carboxy-L-lysyl-D-alanyl- D-alanine <-> UMP + Undecaprenyl-diphospho-N-acetylmuramoyl-L-alanyl-D-glutamyl-meso-2-6-diaminopimeloyl-D-alanyl-D-alanine  (cytosol)
   Genes: vpi:BW732_09390

6. Udp-N-Acetyl-D-Glucosamine:Undecaprenyl-Diphospho-N-Acetylmuramoyl-L-Alanyl-Gamma-D-Glutamyl-Meso-2,6-Diaminopimeloyl-D-Alanyl-D-Alanine 4-Beta-N-Acetylglucosaminlytransferase, EC 2.4.1.227
   Undecaprenyl-diphospho-N-acetylmuramoyl-L-alanyl-D-glutamyl-meso-2-6-diaminopimeloyl-D-alanyl-D-alanine + UDP-N-acetylglucosamine <-> Undecaprenyl-diphospho-N-acetylmuramoyl--N-acetylglucosamine-L-ala-D-glu-meso-2-6-diaminopimeloyl-D-ala-D-ala + UDP  (cytosol)
   Genes: vpi:BW732_09400

7. Udp-N-Acetyl-D-Glucosamine:N-Acetyl-Alpha-D-Muramyl(Oyl-L-Ala-Gamma-D-Glu-L-Lys-D-Ala-D-Ala)-Diphosphoundecaprenol 4-Beta-N-Acetylglucosaminlytransferase, EC 2.4.1.227
   MurAc(oyl-L-Ala-D-gamma-Glu-L-Lys-D-Ala-D-Ala)-diphospho- undecaprenol + UDP-N-acetylglucosamine <-> Undecaprenyl-diphospho-N-acetylmuramoyl-(N-acetylglucosamine)-L-alanyl-gamma-D-glutamyl-L-lysyl-D-alanyl-D-alanine + UDP  (cytosol)
   Genes: vpi:BW732_09400